Ubiquinone biosynthesis in Bifiguratus adelaidae

Class: Cofactor biosynthesis. Proteins placed by automatic annotation (unreviewed entries).

Member: 4-hydroxybenzoate polyprenyltransferase (EC 2.5.1.39). Genes: BZG36_03699 (A0A261XZ64)
  an all-trans-polyprenyl diphosphate + 4-hydroxybenzoate = a 4-hydroxy-3-(all-trans-polyprenyl)benzoate + diphosphate [RHEA:44504]
Member: 4-hydroxy-3-methoxy-5-polyprenylbenzoate decarboxylase (EC 4.1.1.130). Genes: COQ4 (BZG36_04572, A0A261XUR6)
  a 4-hydroxy-3-methoxy-5-(all-trans-polyprenyl)benzoate + H(+) = a 2-methoxy-6-(all-trans-polyprenyl)phenol + CO2 [RHEA:81179]
Member: 4-hydroxy-3-polyprenylbenzoate 5-hydroxylase (EC 1.14.15.45); 2-methoxy-6-polyprenylphenol 4-hydroxylase (EC 1.14.15.46). Genes: COQ6 (BZG36_03764, A0A261Y084)
  a 4-hydroxy-3-(all-trans-polyprenyl)benzoate + 2 reduced [2Fe-2S]-[ferredoxin] + O2 + 2 H(+) = a 3,4-dihydroxy-5-(all-trans-polyprenyl)benzoate + 2 oxidized [2Fe-2S]-[ferredoxin] + H2O [RHEA:81195]
  a 2-methoxy-6-(all-trans-polyprenyl)phenol + 2 reduced [2Fe-2S]-[ferredoxin] + O2 + 2 H(+) = a 2-methoxy-6-(all-trans-polyprenyl)benzene-1,4-diol + 2 oxidized [2Fe-2S]-[ferredoxin] + H2O [RHEA:81183]
